Nucleotide metabolism > pyrimidines > de novo biosynthesis > carbamoyl phosphate synthetase heterodimer
Eragrostis curvula, MapMan bin assignment (PLAZA 5.0)

Identifier: 6.2.1.1
Parent bin: Nucleotide metabolism > pyrimidines > de novo biosynthesis
Child terms with annotated genes: Nucleotide metabolism > pyrimidines > de novo biosynthesis > carbamoyl phosphate synthetase heterodimer > large subunit (1); Nucleotide metabolism > pyrimidines > de novo biosynthesis > carbamoyl phosphate synthetase heterodimer > small subunit (1)

Nucleotide metabolism > pyrimidines > de novo biosynthesis > carbamoyl phosphate synthetase heterodimer > large subunit (1):
EJB05_16000

Nucleotide metabolism > pyrimidines > de novo biosynthesis > carbamoyl phosphate synthetase heterodimer > small subunit (1):
EJB05_19700
